Thymidylate biosynthesis in Furfurilactobacillus rossiae L1

Genome GCF_013394005.1 (Bacilli); 5 of 7 orthologous groups present.

- NrdD, Anaerobic ribonucleoside-triphosphate reductase (COG1328; EC 1.1.98.6): LROSL1_RS09935 (WP_178914470.1, 737 aa)
  a ribonucleoside 5'-triphosphate + formate + H(+) = a 2'-deoxyribonucleoside 5'-triphosphate + CO2 + H2O
- Dut, dUTP pyrophosphatase (dUTPase) (COG0756; EC 3.6.1.23): LROSL1_RS10445 (WP_178914515.1, 180 aa)
  dUTP + H2O = dUMP + diphosphate + H(+)
- Dut2, Dimeric dUTPase (COG4508; EC 3.6.1.23): LROSL1_RS05865 (WP_178914022.1, 179 aa)
  dUTP + H2O = dUMP + diphosphate + H(+)
- ThyA, Thymidylate synthase (COG0207; EC 2.1.1.45): LROSL1_RS06955 (WP_178914167.1, 316 aa)
  dUMP + (6R)-5,10-methylene-5,6,7,8-tetrahydrofolate = 7,8-dihydrofolate + dTMP
- Tmk, Thymidylate kinase (COG0125; EC 2.7.4.9): LROSL1_RS10300 (WP_017262127.1, 213 aa)
  dTMP + ATP = dTDP + ADP
Not found in this genome: Dcd (COG0717), ThyX (COG1351)
